# Xylene degradation - Xanthomonas axonopodis Xac29-1
KEGG pathway xao00622
Organism: Xanthomonas axonopodis Xac29-1 (Prokaryotes > Bacteria > other Gammaproteobacteria > Xanthomonas)
Genes are placed on KEGG's reference pathway by orthology. The organism may not use every step.
Only part of this genome's gene assignments is listed here.
Class: Metabolism > Xenobiotics biodegradation and metabolism

Reactions
  p-Tolualdehyde => Toluate. p-Tolualdehyde + NADP+ + H2O <=> Toluate + NADPH + H+ (R05289, EC 1.2.1.28). Catalysed by benzaldehyde dehydrogenase (NAD): XAC29_01830.
  2-Methylbenzaldehyde => o-Toluate. 2-Methylbenzaldehyde + NADP+ + H2O <=> o-Toluate + NADPH + H+ (R05663, EC 1.2.1.28). Catalysed by benzaldehyde dehydrogenase (NAD): XAC29_01830.
  3-Methylbenzaldehyde => m-Methylbenzoate. 3-Methylbenzaldehyde + NADP+ + H2O <=> m-Methylbenzoate + NADPH + H+ (R05664, EC 1.2.1.28). Catalysed by benzaldehyde dehydrogenase (NAD): XAC29_01830.
  2-Hydroxy-2,4-pentadienoate => 4-Hydroxy-2-oxopentanoate. 2-Hydroxy-2,4-pentadienoate + H2O <=> 4-Hydroxy-2-oxopentanoate (R02601, EC 4.2.1.80). Catalysed by 2-keto-4-pentenoate hydratase: XAC29_00830.
